Dimethylallyl diphosphate biosynthesis in Desulfurobacterium thermolithotrophum DSM 11699

Class: Isoprenoid biosynthesis. Proteins placed by automatic annotation (unreviewed entries).

Sub-pathway: dimethylallyl diphosphate from (2E)-4-hydroxy-3-methylbutenyl diphosphate
Step 1 of 1: 4-hydroxy-3-methylbut-2-enyl diphosphate reductase (EC 1.17.7.4). Genes: ispH (Dester_0033, F0S0G5)
  isopentenyl diphosphate + 2 oxidized [2Fe-2S]-[ferredoxin] + H2O = (2E)-4-hydroxy-3-methylbut-2-enyl diphosphate + 2 reduced [2Fe-2S]-[ferredoxin] + 2 H(+) [RHEA:24488]
  dimethylallyl diphosphate + 2 oxidized [2Fe-2S]-[ferredoxin] + H2O = (2E)-4-hydroxy-3-methylbut-2-enyl diphosphate + 2 reduced [2Fe-2S]-[ferredoxin] + 2 H(+) [RHEA:24825]
